Pathway: Efferocytosis - Marinobacter nauticus ATCC 49840
KEGG pathway mhc04148
Organism: Marinobacter nauticus ATCC 49840 (Prokaryotes > Bacteria > other Gammaproteobacteria > Marinobacter)
Projected from a reference pathway through KEGG orthologs, so not all of it need apply to this organism.
Class: Cellular Processes > Transport and catabolism

## Genes
  MARHY0063: putative ornithine decarboxylase [K01581; EC 4.1.1.17]
  petA (MARHY0774): Ubiquinol-cytochrome c reductase iron-sulfur subunit (Rieske iron-sulfur protein) (RISP) [K00411; EC 7.1.1.8]
